Photosynthesis > photophosphorylation > photosystem II > photosynthetic acclimation > non-photochemical quenching (NPQ) > qE/qZ-type quenching > xanthophyll cycle
Glycine max, MapMan bin assignment (MapMan store resource 533)

Identifier: 1.1.1.5.3.1.2
Parent bin: Photosynthesis > photophosphorylation > photosystem II > photosynthetic acclimation > non-photochemical quenching (NPQ) > qE/qZ-type quenching
Child terms with annotated genes: Photosynthesis > photophosphorylation > photosystem II > photosynthetic acclimation > non-photochemical quenching (NPQ) > qE/qZ-type quenching > xanthophyll cycle > violaxanthin de-epoxidase (VDE) (2); Photosynthesis > photophosphorylation > photosystem II > photosynthetic acclimation > non-photochemical quenching (NPQ) > qE/qZ-type quenching > xanthophyll cycle > zeaxanthin epoxidase (ZEP) (4)

Photosynthesis > photophosphorylation > photosystem II > photosynthetic acclimation > non-photochemical quenching (NPQ) > qE/qZ-type quenching > xanthophyll cycle > violaxanthin de-epoxidase (VDE) (2):
LOC100778118, LOC100816085

Photosynthesis > photophosphorylation > photosystem II > photosynthetic acclimation > non-photochemical quenching (NPQ) > qE/qZ-type quenching > xanthophyll cycle > zeaxanthin epoxidase (ZEP) (4):
- glyma.01g186200
- LOC100778602 (zeaxanthin epoxidase, chloroplastic)
- LOC100820171 (zeaxanthin epoxidase, chloroplastic-like)
- ZEP (zeaxanthin epoxidase)
